Ribosome 30S subunit in Ketogulonicigenium vulgare Y25

Genome GCF_000164885.1 (Alphaproteobacteria); 20 of 21 orthologous groups present.

- RpsA, Ribosomal protein S1 (COG0539): EIO_RS03540 (WP_013383531.1, 561 aa)
- RpsB, Ribosomal protein S2 (COG0052): EIO_RS06935 (WP_013384200.1, 265 aa)
- RpsC, Ribosomal protein S3 (COG0092): EIO_RS12775 (WP_013385316.1, 238 aa)
- RpsD, Ribosomal protein S4 or related protein (COG0522): EIO_RS04515 (WP_014537541.1, 206 aa)
- RpsE, Ribosomal protein S5 (COG0098): EIO_RS12720 (WP_013385306.1, 187 aa)
- RpsF, Ribosomal protein S6 (COG0360): EIO_RS05545 (WP_013383934.1, 128 aa)
- RpsG, Ribosomal protein S7 (COG0049): EIO_RS12825 (WP_013385326.1, 156 aa)
- RpsH, Ribosomal protein S8 (COG0096): EIO_RS12735 (WP_013385309.1, 130 aa)
- RpsI, Ribosomal protein S9 (COG0103): EIO_RS08285 (WP_013384467.1, 162 aa)
- RpsJ, Ribosomal protein S10 (COG0051): EIO_RS12810 (WP_013385322.1, 104 aa)
- RpsK, Ribosomal protein S11 (COG0100): EIO_RS12690 (WP_013385300.1, 130 aa)
- RpsL, Ribosomal protein S12 (COG0048): EIO_RS12830 (WP_044008087.1, 123 aa)
- RpsM, Ribosomal protein S13 (COG0099): EIO_RS12695 (WP_013385301.1, 122 aa)
- RpsN, Ribosomal protein S14 (COG0199): EIO_RS12740 (WP_013385310.1, 101 aa)
- RpsO, Ribosomal protein S15P/S13E (COG0184): EIO_RS14045 (WP_013385566.1, 89 aa)
- RpsP, Ribosomal protein S16 (COG0228): EIO_RS00420 (WP_013382929.1, 121 aa)
- RpsQ, Ribosomal protein S17 (COG0186): EIO_RS12760 (WP_013385314.1, 76 aa)
- RpsS, Ribosomal protein S19 (COG0185): EIO_RS12785 (WP_014538012.1, 92 aa)
- RpsT, Ribosomal protein S20 (COG0268): EIO_RS11785 (WP_013385126.1, 89 aa)
- RpsU, Ribosomal protein S21 (COG0828): EIO_RS01040 (WP_013383050.1, 68 aa)
Not found in this genome: RpsR (COG0238)
